Organism: Thiosulfativibrio zosterae. Proteins placed by automatic annotation (unreviewed entries).

Sub-pathway: L-cysteine from L-serine
Step 2 of 2: cysteine synthase (EC 2.5.1.47). Genes: THMIRHAT_13610 (A0A6F8PND8)
  O-acetyl-L-serine + hydrogen sulfide = L-cysteine + acetate [RHEA:14829]

Pathway: L-cysteine biosynthesis (amino-acid biosynthesis) in Thiosulfativibrio zosterae.
